Organism: Fusarium duplospermum. Proteins placed by automatic annotation (unreviewed entries).

Sub-pathway: 2-oxobutanoate from L-threonine
Step 1 of 1: threonine ammonia-lyase (EC 4.3.1.19). Genes: CEP54_009203 (A0A428PSA4)
  L-threonine = 2-oxobutanoate + NH4(+) [RHEA:22108]

Sub-pathway: L-isoleucine from 2-oxobutanoate
Step 1 of 4: acetolactate synthase (EC 2.2.1.6). Genes: CEP54_007025 (A0A428Q3P3), CEP54_002832 (A0A428QSR8)
  2 pyruvate + H(+) = (2S)-2-acetolactate + CO2 [RHEA:25249]
Step 2 of 4: ketol-acid reductoisomerase (NADP(+)) (EC 1.1.1.86); ketol-acid reductoisomerase [NAD(P)(+)] (EC 1.1.1.383). Genes: CEP54_003508 (A0A428QP09)
  (2R)-2,3-dihydroxy-3-methylbutanoate + NADP(+) = (2S)-2-acetolactate + NADPH + H(+) [RHEA:22068]
  (2R,3R)-2,3-dihydroxy-3-methylpentanoate + NADP(+) = (S)-2-ethyl-2-hydroxy-3-oxobutanoate + NADPH + H(+) [RHEA:13493]
Step 3 of 4: dihydroxy-acid dehydratase (EC 4.2.1.9). Genes: CEP54_006916 (A0A428Q4L7)
  (2R)-2,3-dihydroxy-3-methylbutanoate = 3-methyl-2-oxobutanoate + H2O [RHEA:24809]
  (2R,3R)-2,3-dihydroxy-3-methylpentanoate = (S)-3-methyl-2-oxopentanoate + H2O [RHEA:27694]
Step 3 of 4: dihydroxy-acid dehydratase (EC 4.2.1.9). Genes: CEP54_000164 (A0A428R8T1)
  (2R,3R)-2,3-dihydroxy-3-methylpentanoate = (S)-3-methyl-2-oxopentanoate + H2O [RHEA:27694]
  (2R)-2,3-dihydroxy-3-methylbutanoate = 3-methyl-2-oxobutanoate + H2O [RHEA:24809]

Not placed at a step:
Other members. Genes: CEP54_009844 (A0A428PNA3)

Pathway: L-isoleucine biosynthesis (amino-acid biosynthesis) in Fusarium duplospermum.
